Thiamine metabolism in Haemophilus haemolyticus HK386
Subsystem of AGORA2 Haemophilus haemolyticus HK386, a genome-scale metabolic model of Haemophilus haemolyticus HK386, version 2.01. It holds 9 reactions and 12 genes.
Reactions are grouped by the subsystem they have in other AGORA2 strains.

- Adenylyl-[ThiS protein] + S-sulfanylcysteine-[IscS protein] + NADPH ⇌ AMP + HS-[IscS protein] + NADP+ + Thiocarboxy-[ThiS protein] in the cytoplasm. tRNA uracil 4-sulfurtransferase, encoded by 1095742.3.494_20.peg.
- ATP + L-cysteine + 1-deoxy-D-xylulose 5-phosphate + L-tyrosine → 4-Hydroxy-benzyl alcohol + 4-Methyl-5-(2-phosphoethyl)-thiazole + L-alanine + AMP + CO2 + H2O + H+ + Diphosphate in the cytoplasm. thiazole phosphate synthesis, encoded by WP_005644694.1 and unknown genes. MetaNetX MNXR69971.
- 2-Methyl-4-amino-5-hydroxymethylpyrimidine diphosphate + 4-Methyl-5-(2-phosphoethyl)-thiazole + H+ → Diphosphate + Thiamin monophosphate in the cytoplasm. thiamine-phosphate diphosphorylase (EC 2.5.1.3), encoded by HMPREF1053_RS00115. MetaNetX MNXR55960.
- ATP + Thiamin monophosphate → ADP + Thiamine diphosphate in the cytoplasm. thiamine-phosphate kinase (EC 2.7.4.16), encoded by WP_005644924.1 or HMPREF1053_RS06240.
- 2-Methyl-4-amino-5-hydroxymethylpyrimidine diphosphate + 4-Methyl-5-[2-(phosphonooxy)ethyl]-1,3-thiazole-2-carboxylate + 2 H+ ⇌ CO2 + Diphosphate + Thiamin monophosphate in the cytoplasm. Thiamine-phosphate diphosphorylase, encoded by 1095742.3.1713_5.peg.
- H2O + Thiamin → 4-Amino-5-hydroxymethyl-2-methylpyrimidine + 4-Methyl-5-(2-hydroxyethyl)-thiazole + H+ in the cytoplasm. thiaminase (EC 3.5.99.2), encoded by WP_005646228.1 or HMPREF1053_RS02405. MetaNetX MNXR5106.
- 4-Amino-5-hydroxymethyl-2-methylpyrimidine + ATP → 4-Amino-2-methyl-5-phosphomethylpyrimidine + ADP + H+ in the cytoplasm. hydroxymethylpyrimidine kinase (ATP) (EC 2.7.1.49), encoded by HMPREF1053_RS00120. MetaNetX MNXR2985.
- 4-Amino-2-methyl-5-phosphomethylpyrimidine + ATP → 2-Methyl-4-amino-5-hydroxymethylpyrimidine diphosphate + ADP in the cytoplasm. phosphomethylpyrimidine kinase (EC 2.7.4.7), encoded by 1095742.3.1712_18.peg. MetaNetX MNXR69768.
- 4-Methyl-5-(2-hydroxyethyl)-thiazole + ATP → 4-Methyl-5-(2-phosphoethyl)-thiazole + ADP + H+ in the cytoplasm. hydroxyethylthiazole kinase (EC 2.7.1.50), encoded by HMPREF1053_RS00125 or WP_005647061.1. MetaNetX MNXR2946.

Genes: HMPREF1053_RS00125, WP_005647061.1, HMPREF1053_RS00120, 1095742.3.1712_18.peg, 1095742.3.494_20.peg, WP_005644694.1, WP_005646228.1, HMPREF1053_RS02405, WP_005644924.1, HMPREF1053_RS06240, HMPREF1053_RS00115, 1095742.3.1713_5.peg